Organism: Carpinus fangiana
Source: MapMan bin assignment (PLAZA 5.0)

Genes assigned to this bin (1):
- Cfa014998

MapMan bin: DNA damage response > nonhomologous end-joining (NHEJ) repair > KU-helicase-associated DNA exonuclease (WEX)
Identifier: 14.4.2
Parent bin: DNA damage response > nonhomologous end-joining (NHEJ) repair
